L-cysteine biosynthesis in Pseudomonas asplenii

Class: Amino-acid biosynthesis. Proteins placed by automatic annotation (unreviewed entries).

Sub-pathway: L-cysteine from L-serine
Step 2 of 2: cysteine synthase (EC 2.5.1.47). Genes: PF66_04951 (A0A0N0E279), PF66_03078 (A0A0N0E497), SAMN05216598_3065 (A0A1H1VQ28), SAMN05216598_2841 (A0A1H6P5W0)
  O-acetyl-L-serine + hydrogen sulfide = L-cysteine + acetate [RHEA:14829]
